Pathway: O-Antigen nucleotide sugar biosynthesis - Candidatus Electrothrix sp. GW3-4
KEGG pathway elgw00541
Organism: Candidatus Electrothrix sp. GW3-4 (Prokaryotes > Bacteria > Thermodesulfobacteriota > Electrothrix)
Derived from the reference map by orthology, which does not show that the pathway is active here.
Only part of this genome's gene assignments is listed here.
Class: Metabolism > Glycan biosynthesis and metabolism

[CMP-KDO biosynthesis, ribulose-5P => CMP-KDO (module M00063, complete in this genome)]
1. D-Ribulose 5-phosphate <=> D-Arabinose 5-phosphate. Reaction R01530.
2. D-Arabinose 5-phosphate => 3-Deoxy-D-manno-octulosonate 8-phosphate. 3-Deoxy-D-manno-octulosonate 8-phosphate + Orthophosphate <=> Phosphoenolpyruvate + D-Arabinose 5-phosphate + H2O (R03254, EC 2.5.1.55). Catalysed by 2-dehydro-3-deoxyphosphooctonate aldolase (KDO 8-P synthase): kdsA (WGN25_18270).
3. 3-Deoxy-D-manno-octulosonate 8-phosphate => 3-Deoxy-D-manno-octulosonate. Reaction R03350.
4. 3-Deoxy-D-manno-octulosonate => CMP-3-deoxy-D-manno-octulosonate. CTP + 3-Deoxy-D-manno-octulosonate <=> Diphosphate + CMP-3-deoxy-D-manno-octulosonate (R03351, EC 2.7.7.38). Catalysed by 3-deoxy-manno-octulosonate cytidylyltransferase (CMP-KDO synthetase): kdsB (WGN25_02985).

[dTDP-L-Rha biosynthesis, Glc-1P => dTDP-L-Rha (module M00793, complete in this genome)]
1. D-Glucose 1-phosphate => dTDP-glucose. Reaction R02328.
2. dTDP-glucose => dTDP-4-oxo-6-deoxy-D-glucose. dTDP-glucose <=> dTDP-4-oxo-6-deoxy-D-glucose + H2O (R06513, EC 4.2.1.46). Catalysed by dTDP-glucose 4,6-dehydratase: rfbB (WGN25_06670).
3. dTDP-4-oxo-6-deoxy-D-glucose => dTDP-4-dehydro-beta-L-rhamnose. Reaction R06514.
4. dTDP-4-dehydro-beta-L-rhamnose => dTDP-L-rhamnose. dTDP-L-rhamnose + NADP+ <=> dTDP-4-dehydro-beta-L-rhamnose + NADPH + H+ (R02777, EC 1.1.1.133). Catalysed by dTDP-4-dehydrorhamnose reductase: rfbD (WGN25_11855).

[GDP-DDmanHep biosynthesis, sedoheptulose-7P => GDP-DDmanHep (module M01028, partly present)]
1. Sedoheptulose 7-phosphate <=> D-glycero-alpha-D-manno-Heptose 7-phosphate (R09769, EC 5.3.1.28). Catalysed by D-sedoheptulose 7-phosphate isomerase: WGN25_15230.
2. D-glycero-alpha-D-manno-Heptose 7-phosphate => D-glycero-alpha-D-manno-Heptose 1,7-bisphosphate. Reaction R09770.
3. D-glycero-alpha-D-manno-Heptose 1,7-bisphosphate => D-glycero-alpha-D-manno-Heptose 1-phosphate. D-glycero-alpha-D-manno-Heptose 1,7-bisphosphate + H2O <=> D-glycero-alpha-D-manno-Heptose 1-phosphate + Orthophosphate (R09771, EC 3.1.3.83). Catalysed by D-glycero-D-manno-heptose 1,7-bisphosphate phosphatase: gmhB (WGN25_12270).
4. D-glycero-alpha-D-manno-Heptose 1-phosphate => GDP-D-glycero-alpha-D-manno-heptose. Reaction R09772.

[Further reactions]
UDP-N-acetyl-alpha-D-glucosamine => UDP-2-acetamido-2,6-dideoxy-beta-L-arabino-hexos-4-ulose. UDP-N-acetyl-alpha-D-glucosamine <=> UDP-2-acetamido-2,6-dideoxy-beta-L-arabino-hexos-4-ulose + H2O (R09697, EC 4.2.1.115). Catalysed by UDP-N-acetylglucosamine 4,6-dehydratase: pseB (WGN25_19905).
Sedoheptulose 7-phosphate <=> D-glycero-beta-D-manno-Heptose 7-phosphate (R05645, EC 5.3.1.28). Catalysed by D-sedoheptulose 7-phosphate isomerase: WGN25_15230.
D-glycero-beta-D-manno-Heptose 1,7-bisphosphate => D-glycero-beta-D-manno-Heptose 1-phosphate. D-glycero-beta-D-manno-Heptose 1,7-bisphosphate + H2O <=> D-glycero-beta-D-manno-Heptose 1-phosphate + Orthophosphate (R05647, EC 3.1.3.82). Catalysed by D-glycero-D-manno-heptose 1,7-bisphosphate phosphatase: gmhB.
dTDP-4-oxo-6-deoxy-D-glucose => dTDP-4-amino-4,6-dideoxy-D-galactose. dTDP-4-amino-4,6-dideoxy-D-galactose + 2-Oxoglutarate <=> dTDP-4-oxo-6-deoxy-D-glucose + L-Glutamate (R04438, EC 2.6.1.59). Catalysed by dTDP-4-amino-4,6-dideoxygalactose transaminase: rffA (WGN25_06645).
GDP-mannose => GDP-4-dehydro-6-deoxy-D-mannose. GDP-mannose <=> GDP-4-dehydro-6-deoxy-D-mannose + H2O (R00888, EC 4.2.1.47). Catalysed by GDPmannose 4,6-dehydratase: gmd (WGN25_13115).
UDP-N-acetyl-alpha-D-glucosamine <=> UDP-N-acetyl-D-mannosamine (R00420, EC 5.1.3.14). Catalysed by UDP-N-acetylglucosamine 2-epimerase (non-hydrolysing): wecB (WGN25_03890).
D-Glucose 1-phosphate <=> UDP-glucose. UTP + D-Glucose 1-phosphate <=> Diphosphate + UDP-glucose (R00289, EC 2.7.7.9). Catalysed by UTP--glucose-1-phosphate uridylyltransferase: galU (WGN25_11650).

[Modules complete in this genome]
CMP-KDO biosynthesis, ribulose-5P => CMP-KDO (M00063)
dTDP-L-Rha biosynthesis, Glc-1P => dTDP-L-Rha (M00793)
